Organism: Prauserella rugosa. Proteins placed by automatic annotation (unreviewed entries).

Sub-pathway: D-alanine from L-alanine
Step 1 of 1: alanine racemase (EC 5.1.1.1). Genes: JD82_04140 (A0A660CKV6)
  L-alanine = D-alanine [RHEA:20249]

Pathway: D-alanine biosynthesis (amino-acid biosynthesis) in Prauserella rugosa.
